Organism: Solanum tuberosum

Inferred computationally, by protein orthology, from the curated rice pathway; names of forms and residue numbers follow that pathway's proteins.

Steps in order:

Reaction 1: GA14+O2+alpha-ketoglutarate->GA37+CO2+succinate
Inputs: GA14 + O2 + 2OG
Outputs: GA37 + CO2 + SUCCA
Takes place in: cytosol
Where:
  GA14 = gibberellin A14
  2OG = 2-oxoglutarate(2-)
  GA37 = gibberellin A37
  SUCCA = succinate(2-)
Followed by: step 2

Reaction 2: GA37+alpha-ketoglutarate+O2->GA36+succinate+CO2+H2O
Inputs: GA37 + 2OG + O2
Outputs: GA36 + SUCCA + CO2 + H2O
Takes place in: cytosol
Where:
  GA36 = gibberellin A36
Followed by: step 3

Reaction 3: GA36+O2+alpha-ketoglutarate->GA4+succinate+CO2
Inputs: GA36 + O2 + 2OG
Outputs: GA4 + SUCCA + CO2
Takes place in: cytosol
Where:
  GA4 = gibberellin A4

These steps make up the pathway: Gibberellin biosynthesis II (early C-3 hydroxylation)
Plant Reactome R-STU-1119377; GO: gibberellin biosynthetic process (GO:0009686)

Parent pathway: Hormone signaling, transport, and metabolism